Organism: Marchantia polymorpha
Source: MapMan bin assignment (MapMan store resource 538)

Genes assigned to this bin (1):
- mapoly0120s0025

MapMan bin: Cell wall organisation > hemicellulose > xylan > biosynthesis > glucuronosyltransferase activities > glucuronosyltransferase (GUX)
Identifier: 21.2.2.1.2.1
Parent bin: Cell wall organisation > hemicellulose > xylan > biosynthesis > glucuronosyltransferase activities
